Hexose metabolism in Larkinella arboricola

Class: Carbohydrate metabolism. Proteins placed by automatic annotation (unreviewed entries).

Member: aldose 1-epimerase (EC 5.1.3.3). Genes: LX87_03211 (A0A327WVI6)
  alpha-D-glucose = beta-D-glucose [RHEA:10264]
